Organism: Conchiformibius steedae. Proteins placed by automatic annotation (unreviewed entries).

Sub-pathway: dimethylallyl diphosphate from (2E)-4-hydroxy-3-methylbutenyl diphosphate
Step 1 of 1: 4-hydroxy-3-methylbut-2-enyl diphosphate reductase (EC 1.17.7.4). Genes: ispH (EII21_11065, A0A3P2A129)
  dimethylallyl diphosphate + 2 oxidized [2Fe-2S]-[ferredoxin] + H2O = (2E)-4-hydroxy-3-methylbut-2-enyl diphosphate + 2 reduced [2Fe-2S]-[ferredoxin] + 2 H(+) [RHEA:24825]
  isopentenyl diphosphate + 2 oxidized [2Fe-2S]-[ferredoxin] + H2O = (2E)-4-hydroxy-3-methylbut-2-enyl diphosphate + 2 reduced [2Fe-2S]-[ferredoxin] + 2 H(+) [RHEA:24488]

Pathway: dimethylallyl diphosphate biosynthesis (isoprenoid biosynthesis) in Conchiformibius steedae.
